Organism: Natronomonas salsuginis. Proteins placed by automatic annotation (unreviewed entries).

Sub-pathway: 5-aminolevulinate from L-glutamyl-tRNA(Glu)
Step 1 of 2: glutamyl-tRNA reductase (EC 1.2.1.70). Genes: hemA (DM868_07790, A0A4U5JDQ8)
  (S)-4-amino-5-oxopentanoate + tRNA(Glu) + NADP(+) = L-glutamyl-tRNA(Glu) + NADPH + H(+) [RHEA:12344]
Step 2 of 2: glutamate-1-semialdehyde 2,1-aminomutase (EC 5.4.3.8). Genes: hemL (DM868_09735, A0A4U5J998)
  (S)-4-amino-5-oxopentanoate = 5-aminolevulinate [RHEA:14265]

Sub-pathway: coproporphyrinogen-III from 5-aminolevulinate
Step 1 of 4: porphobilinogen synthase (EC 4.2.1.24). Genes: hemB (DM868_09715, A0A4U5JCS2)
  2 5-aminolevulinate = porphobilinogen + 2 H2O + H(+) [RHEA:24064]

Pathway: protoporphyrin-IX biosynthesis (porphyrin-containing compound metabolism) in Natronomonas salsuginis.
